UDP-alpha-D-glucuronate biosynthesis in Candidatus Pelagibacter ubique HTCC1062

Class: Nucleotide-sugar biosynthesis. Proteins placed by automatic annotation (unreviewed entries).

Sub-pathway: UDP-alpha-D-glucuronate from UDP-alpha-D-glucose
Step 1 of 1: UDP-glucose 6-dehydrogenase (EC 1.1.1.22). Genes: ugd (SAR11_1086, Q4FLP8)
  UDP-alpha-D-glucose + 2 NAD(+) + H2O = UDP-alpha-D-glucuronate + 2 NADH + 3 H(+) [RHEA:23596]
